A KEGG organism pathway
Organism: Helicoverpa zea (corn earworm) (Eukaryotes > Animals > Insects > Lepidoptera)
Derived from the reference map by orthology, which does not show that the pathway is active here.

## Interactions and regulation (reference wiring, genes placed by orthology)
- Key: -> activation, -| inhibition, => induced expression, =| repressed expression, --- binding, -+- dissociation, ..> indirect effect, -/- lost interaction, ... state change.
- 124632454 [INS] -> InR
- InR -> chico
- chico -> Pi3K92E/Pi3K21B
- Pi3K92E/Pi3K21B -> Phosphatidylinositol-3,4,5-trisphosphate
- Phosphatidylinositol-3,4,5-trisphosphate -> Akt
- Akt -> Ac3 group (Ac3, Ac13E, 124631248 [ADCY1], 124635025 [ADCY2], 124636209 [ADCY8], 124643961 [ADCY8], 124645100 [ADCY8])
- Akt -| foxo (phosphorylation)
- Akt -> TOR1/mTor/raptor (phosphorylation)
- Akt -> AMPKalpha/alc/124646054 [PRKAG] (indirect effect)
- Ac3 group -> 3',5'-Cyclic AMP
- 3',5'-Cyclic AMP -> Pka-C1 group (Pka-C1, 124632488 [PKA], 124632490 [PKA], 124632491 [PKA], 124645976 [PKA])
- Pka-C1 group -| foxo (phosphorylation)
- foxo => Sod2; Cat group (Cat, 124630412 [katE], 124630536 [katE], 124633862 [katE], 124634045 [katE], 124634159 [katE], 124634160 [katE]); Atg5
- AMPKalpha/alc/124646054 [PRKAG] -| TOR1/mTor/raptor
- TOR1/mTor/raptor -> S6k (phosphorylation)
- Ras85D -> Pi3K92E/Pi3K21B
- foxo => Sod2 group (Sod2, Time, Sod1, 124631030 [SOD1], 124637313 [SOD1]); Hsc70-4 group (Hsc70-4, Hsp20.1, Hsp20.4, 124630722 [HSPA1_6_8], 124634310 [HSPA1_6_8], 124639325 [HSPA1_6_8], 124642626 [HSPA1_6_8], 124642627 [HSPA1_6_8], 124644445 [HSPA1_6_8], 124630603 [CRYAB], 124632853 [CRYAB], 124633640 [CRYAB], 124638359 [CRYAB], 124642484 [CRYAB], 124642613 [CRYAB], 124642729 [CRYAB], 124642759 [CRYAB], 124642772 [CRYAB], 124642777 [CRYAB], 124642780 [CRYAB])
- TOR1/mTor/raptor -| Thor
- Thor => Sod2 group; Hsc70-4 group
- InR -> Pi3K92E
- chico -> Pi3K92E
- Pi3K92E -> Phosphatidylinositol-3,4,5-trisphosphate
- S6k -| fkh
- fkh => Sod2; Cat group
- Ras85D -> 124645791 [adenylate cyclase]
- 124645791 [adenylate cyclase] -> 3',5'-Cyclic AMP

## Genes
- 124632454: bombyxin A-1 homolog [K04526]
- InR (124634694): insulin-like receptor isoform X1 [K04527; EC 2.7.10.1]
- chico (124639152): insulin receptor substrate 1 [K16172]
- Ras85D (124637035): LOW QUALITY PROTEIN: GTPase HRas-like [K07827]
- Pi3K92E (124630988): phosphatidylinositol 4,5-bisphosphate 3-kinase catalytic subunit delta isoform [K00922; EC 2.7.1.153]
- Pi3K21B (124629583): phosphatidylinositol 3-kinase regulatory subunit gamma [K02649]
- Akt (124636236): RAC serine/threonine-protein kinase [K04456; EC 2.7.11.1]
- 124631248: Ca(2+)/calmodulin-responsive adenylate cyclase-like [K08041; EC 4.6.1.1]
- 124635025: adenylate cyclase type 2-like isoform X1 [K08042; EC 4.6.1.1]
- Ac3 (124646154): adenylate cyclase type 8 [K08043; EC 4.6.1.1]
- 124636209: adenylyl cyclase 78C-like [K08048; EC 4.6.1.1]
- 124643961: adenylyl cyclase 78C-like [K08048; EC 4.6.1.1]
- 124645100: adenylyl cyclase 78C-like [K08048; EC 4.6.1.1]
- Ac13E (124632530): adenylate cyclase type 9 isoform X1 [K08049; EC 4.6.1.1]
- 124632488: cAMP-dependent protein kinase catalytic subunit alpha-like [K04345; EC 2.7.11.11]
- 124632490: cAMP-dependent protein kinase catalytic subunit beta-like [K04345; EC 2.7.11.11]
- 124632491: cAMP-dependent protein kinase catalytic subunit 1-like [K04345; EC 2.7.11.11]
- Pka-C1 (124633709): cAMP-dependent protein kinase catalytic subunit 1 [K04345; EC 2.7.11.11]
- 124645976: cAMP-dependent protein kinase catalytic subunit alpha-like [K04345; EC 2.7.11.11]
- foxo (124631652): forkhead box protein O isoform X1 [K09408]
- Sod2 (124638676): superoxide dismutase [Mn], mitochondrial [K04564; EC 1.15.1.1]
- 124630412: catalase-like [K03781; EC 1.11.1.6]
- 124630536: catalase-like [K03781; EC 1.11.1.6]
- 124633862: peroxisomal catalase 1-like [K03781; EC 1.11.1.6]
- 124634045: peroxisomal catalase 1-like [K03781; EC 1.11.1.6]
- 124634159: catalase-like [K03781; EC 1.11.1.6]
- 124634160: peroxisomal catalase 1-like [K03781; EC 1.11.1.6]
- Cat (124644999): catalase [K03781; EC 1.11.1.6]
- Atg5 (124640341): autophagy protein 5 [K08339]
- AMPKalpha (124639828): 5'-AMP-activated protein kinase catalytic subunit alpha-2 isoform X1 [K07198; EC 2.7.11.31]
- alc (124629716): 5'-AMP-activated protein kinase subunit beta-1 isoform X1 [K07199]
- 124646054: uncharacterized protein LOC124646054 [K07200]
- TOR1 (124638774): serine/threonine-protein kinase Tor-like isoform X1 [K07203; EC 2.7.11.1]
- mTor (124638839): serine/threonine-protein kinase mTOR isoform X1 [K07203; EC 2.7.11.1]
- raptor (124633165): regulatory-associated protein of mTOR [K07204]
- S6k (124631215): ribosomal protein S6 kinase beta-2 [K04688; EC 2.7.11.1]
- 124631030: superoxide dismutase [Cu-Zn]-like [K04565; EC 1.15.1.1]
- Time (124631031): superoxide dismutase [Cu-Zn] 2-like [K04565; EC 1.15.1.1]
- Sod1 (124633644): superoxide dismutase [Cu-Zn] [K04565; EC 1.15.1.1]
- 124637313: superoxide dismutase [Cu-Zn]-like [K04565; EC 1.15.1.1]
- Thor (124638885): eukaryotic translation initiation factor 4E-binding protein [K18644]
- 124630722: heat shock protein 68-like [K03283]
- Hsc70-4 (124632009): heat shock 70 kDa protein cognate 4 [K03283]
- 124634310: heat shock protein 70 B2-like [K03283]
- 124639325: major heat shock 70 kDa protein Ab-like [K03283]
- 124642626: major heat shock 70 kDa protein Ba-like [K03283]
- 124642627: major heat shock 70 kDa protein Ba-like [K03283]
- 124644445: heat shock protein 70 A1-like [K03283]
- 124630603: protein lethal(2)essential for life-like [K09542]
- 124632853: heat shock protein Hsp-12.2-like [K09542]
- 124633640: protein lethal(2)essential for life-like [K09542]
- 124638359: protein lethal(2)essential for life-like [K09542]
- 124642484: protein lethal(2)essential for life-like [K09542]
- 124642613: protein lethal(2)essential for life-like [K09542]
- 124642729: protein lethal(2)essential for life-like [K09542]
- Hsp20.1 (124642730): protein lethal(2)essential for life-like [K09542]
- 124642759: protein lethal(2)essential for life-like [K09542]
- 124642772: protein lethal(2)essential for life-like [K09542]
- 124642777: protein lethal(2)essential for life-like [K09542]
- Hsp20.4 (124642779): protein lethal(2)essential for life-like [K09542]
- 124642780: protein lethal(2)essential for life-like [K09542]
- HDAC1 (124635218): histone deacetylase HDAC1 [K06067; EC 3.5.1.98]
- fkh (124640167): silk gland factor 1 [K08035]
- 124645791: adenylyl cyclase X E-like isoform X1 [K01768; EC 4.6.1.1]
- 124632664: caseinolytic peptidase B protein homolog [K03695]

This pathway is Longevity regulating pathway - multiple species - Helicoverpa zea (corn earworm).
KEGG pathway hze04213
Class: Organismal Systems > Aging
